Thiamine metabolism in Cutibacterium acnes ERR2221379
Subsystem of AGORA2 Cutibacterium acnes ERR2221379, a genome-scale metabolic model of Cutibacterium acnes ERR2221379, version 2.01. It holds 10 reactions and 9 genes.

1. 4-amino-5-hydroxymethyl-2-methylpyrimidine synthetase
   5-amino-1-(5-phospho-D-ribosyl)imidazole + H2O → 4-Amino-5-hydroxymethyl-2-methylpyrimidine + glycolaldehyde + 0.5 O2 + phosphate  (cytosol)
   MetaNetX MNXR80464

2. hydroxymethylpyrimidine kinase (ATP), EC 2.7.1.49
   4-Amino-5-hydroxymethyl-2-methylpyrimidine + ATP → 4-Amino-2-methyl-5-phosphomethylpyrimidine + ADP + H+  (cytosol)
   Genes: ERR2221379.contigs.RAST.CDS.1234
   MetaNetX MNXR2985

3. phosphomethylpyrimidine kinase, EC 2.7.4.7
   4-Amino-2-methyl-5-phosphomethylpyrimidine + ATP → 2-Methyl-4-amino-5-hydroxymethylpyrimidine diphosphate + ADP  (cytosol)
   Genes: ERR2221379.contigs.RAST.CDS.1234
   MetaNetX MNXR69768

4. thiamine-phosphate diphosphorylase, EC 2.5.1.3
   2-Methyl-4-amino-5-hydroxymethylpyrimidine diphosphate + 4-Methyl-5-(2-phosphoethyl)-thiazole + H+ → Diphosphate + Thiamin monophosphate  (cytosol)
   Genes: ERR2221379.contigs.RAST.CDS.1236 or ERR2221379.contigs.RAST.CDS.2241
   MetaNetX MNXR55960

5. thiamine-phosphate kinase, EC 2.7.4.16
   ATP + Thiamin monophosphate → ADP + Thiamine diphosphate  (cytosol)
   Genes: ERR2221379.contigs.RAST.CDS.1749

6. Glycine oxidase, EC 1.4.3.19
   Glycine + O2 → Hydrogen peroxide + Iminoglycine  (cytosol)
   Genes: ERR2221379.contigs.RAST.CDS.1668
   MetaNetX MNXR94114

7. Glycine oxidase, EC 1.4.3.19, 1.4.3.3
   Glycine + H2O + O2 → glyoxylate + Hydrogen peroxide + Ammonium  (cytosol)
   Genes: ERR2221379.contigs.RAST.CDS.1668

8. hydroxyethylthiazole kinase, EC 2.7.1.50
   4-Methyl-5-(2-hydroxyethyl)-thiazole + ATP → 4-Methyl-5-(2-phosphoethyl)-thiazole + ADP + H+  (cytosol)
   Genes: ERR2221379.contigs.RAST.CDS.2242
   MetaNetX MNXR2946

9. thiazole phosphate synthesis
   ATP + L-cysteine + 1-deoxy-D-xylulose 5-phosphate + L-tyrosine → 4-Hydroxy-benzyl alcohol + 4-Methyl-5-(2-phosphoethyl)-thiazole + L-alanine + AMP + CO2 + H2O + H+ + Diphosphate  (cytosol)
   Genes: ERR2221379.contigs.RAST.CDS.1666 and ERR2221379.contigs.RAST.CDS.1665 and unknown genes and ERR2221379.contigs.RAST.CDS.2008
   MetaNetX MNXR69971

10. Thiamin Pyrophosphokinase (Ec 2.7.6.2)
   ATP + Thiamin → AMP + H+ + Thiamine diphosphate  (cytosol)
   KEGG R00619; MetaNetX MNXR104886